L-lysine biosynthesis via AAA pathway in Paracoccus lichenicola

Class: Amino-acid biosynthesis. Proteins placed by automatic annotation (unreviewed entries).

Sub-pathway: L-lysine from L-alpha-aminoadipate (fungal route)
Step 3 of 3: saccharopine dehydrogenase (NAD(+), L-lysine-forming) (EC 1.5.1.7). Genes: GIY56_07480 (A0A6L6HLS3)
  L-saccharopine + NAD(+) + H2O = L-lysine + 2-oxoglutarate + NADH + H(+) [RHEA:12440]
